Folate Metabolism in Marinobacter santoriniensis NKSG1
Subsystem of EMBL GEMs Marinobacter santoriniensis NKSG1, a genome-scale metabolic model of Marinobacter santoriniensis NKSG1. It holds 10 reactions and 8 genes.
The model file names no subsystems; reactions are grouped by the subsystem or pathway that their identifiers have in BiGG, VMH, KEGG or MetaCyc, so a group may be only a fragment of its pathway.

reaction | equation | compartment | EC | gene rule | PMID
GCALDD: Glycolaldehyde dehydrogenase | Glycolaldehyde + H2O + NAD+ -> Glycolate + 2 H+ + NADH | cytosol | 1.2.1.21 | - | -
HPPK: 2-amino-4-hydroxy-6-hydroxymethyldihydropteridine diphosphokinase | ATP + 2 Amino 4 hydroxy 6 hydroxymethyl 7 8 dihydropteridine -> AMP + H+ + 2 Amino 4 hydroxy 6 hydroxymethyl 7 8 dihydropteridine diphosphate | cytosol | - | WP_008940619.1 | -
FOLD3: Dihydropteroate synthase | 4-Aminobenzoate + 2 Amino 4 hydroxy 6 hydroxymethyl 7 8 dihydropteridine diphosphate -> Dihydropteroate + Diphosphate | cytosol | 2.5.1.15 | WP_008939481.1 | -
MTHFD: Methylenetetrahydrofolate dehydrogenase (NADP) | 5,10-Methylenetetrahydrofolate + NADP+ <-> 5,10-Methenyltetrahydrofolate + NADPH | cytosol | 1.5.1.5 | WP_008938690.1 | -
MTHFC: Methenyltetrahydrofolate cyclohydrolase | H2O + 5,10-Methenyltetrahydrofolate <-> 10-Formyltetrahydrofolate + H+ | cytosol | 3.5.4.9 | WP_008938690.1 | -
FTHFD: Formyltetrahydrofolate deformylase | 10-Formyltetrahydrofolate + H2O -> Formate + H+ + 5,6,7,8-Tetrahydrofolate | cytosol | 3.5.1.10 | WP_008938042.1 | -
THFAT: Tetrahydrofolate aminomethyltransferase | H2O + 5,10-Methenyltetrahydrofolate -> 5-Formyltetrahydrofolate + H+ | cytosol | 2.1.2.10 | WP_008940781.1 | -
FOMETRi: Aminomethyltransferase | 5-Formyltetrahydrofolate + H+ -> H2O + 5,10-Methenyltetrahydrofolate | cytosol | 2.1.2.10 | WP_008939562.1 | -
MTHFD2i: Methylenetetrahydrofolate dehydrogenase  NAD | 5,10-Methylenetetrahydrofolate + NAD+ -> 5,10-Methenyltetrahydrofolate + NADH | cytosol | 1.5.1.15 | WP_008938859.1 | -
MTHFR3: 5 10 methylenetetrahydrofolatereductase  NADPH | 2 H+ + 5,10-Methylenetetrahydrofolate + NADPH -> 5-Methyltetrahydrofolate + NADP+ | cytosol | 1.5.1.20 | WP_008939295.1 | -